Flavin biosynthesis

Organism: Eragrostis tef
Source: Plant Reactome R-ETE-1119379; GO: FAD biosynthetic process (GO:0006747)

Inferred computationally, by protein orthology, from the curated rice pathway; names of forms and residue numbers follow that pathway's proteins.

Parent pathway: Cofactor biosyntheses

Steps in order:

Step 1. GTP cyclohydrolase II
Equation: 3 H2O + GTP -> 2,5-diamino-6-(ribosylamino)-4-(3H)-pyrimidinone 5'-phosphate + PPi + HCOOH
Compartment: cytosol
Catalyst: GTP cyclohydrolase II, GTP cyclohydrolase II activity (EC 3.5.4.25)
Where:
  2,5-diamino-6-(ribosylamino)-4-(3H)-pyrimidinone 5'-phosphate = 2,5-diamino-4-hydroxy-6-(5-phosphoribosylamino)pyrimidine
  HCOOH = formate
  GTP cyclohydrolase II = any of Homologues of riboflavin biosynthesis protein ribAB (LOC_OS02G36340.1), Homologues of riboflavin biosynthesis protein ribAB (LOC_OS05G38570.1)
  Homologues of riboflavin biosynthesis protein ribAB (LOC_OS02G36340.1) = any of Et_1B_013590, Et_1A_005471
  Homologues of riboflavin biosynthesis protein ribAB (LOC_OS05G38570.1) = any of Et_9B_064566, Et_9A_063277
Followed by: step 2

Step 2. diaminohydroxyphosphoribosylaminopyrimidine deaminase
Equation: 2,5-diamino-6-(ribosylamino)-4-(3H)-pyrimidinone 5'-phosphate + H2O -> 5-amino-6-(5'-phosphoribosylamino)uracil + NH3
Compartment: cytosol
Catalyst: Et_4B_038813, diaminohydroxyphosphoribosylaminopyrimidine deaminase activity (EC 3.5.4.26)
Where:
  5-amino-6-(5'-phosphoribosylamino)uracil = 5-amino-6-(5-phospho-beta-D-ribosylamino)uracil
Followed by: step 3

Step 3. 5-amino-6-(5-phosphoribosylamino)uracil reductase
Equation: 5-amino-6-(5'-phosphoribosylamino)uracil + NADPH + H+ -> 5-amino-6-(5'-phosphoribitylamino)uracil + NADP+
Compartment: cytosol
Catalyst: Et_4B_038813, 5-amino-6-(5-phosphoribosylamino)uracil reductase activity (EC 1.1.1.193)
Where:
  5-amino-6-(5'-phosphoribitylamino)uracil = 5-amino-6-(5-phospho-D-ribitylamino)uracil

Step 4. riboflavin synthase
Equation: 6,7-dimethyl-8-(1-D-ribityl)lumazine -> 5-amino-6-ribitylamino-2,4(1H,3H)-pyrimidinedione + RIB
Compartment: cytosol
Catalyst: Homologues of riboflavin synthase (LOC_OS04G42000.1), riboflavin synthase activity (EC 2.5.1.9)
Where:
  5-amino-6-ribitylamino-2,4(1H,3H)-pyrimidinedione = 5-amino-6-(D-ribitylamino)uracil
  RIB = riboflavin(1-)
  Homologues of riboflavin synthase (LOC_OS04G42000.1) = any of Et_7A_050698, Et_7B_055989
Followed by: step 5

Step 5. riboflavin kinase
Equation: RIB + ATP -> FMN + ADP
Compartment: cytosol
Catalyst: riboflavin kinase, riboflavin kinase activity (EC 2.7.1.26)
Where:
  riboflavin kinase = any of Homologues of haloacid dehalogenase-like hydrolase domain-containing protein 1A (LOC_OS10G32730.1), Homologues of FAD synthetase (LOC_OS03G58710.1)
  Homologues of haloacid dehalogenase-like hydrolase domain-containing protein 1A (LOC_OS10G32730.1) = any of Et_1A_005997, Et_1B_010855
  Homologues of FAD synthetase (LOC_OS03G58710.1) = any of Et_4B_038230, Et_4A_034079
Followed by: step 6

Step 6. FAD synthetase
Equation: FMN + ATP -> FAD + PPi
Compartment: cytosol
Catalyst: Homologues of FAD synthetase (LOC_OS03G58710.1), FMN adenylyltransferase activity (EC 2.7.7.2)

Participating genes (11): Et_1A_005471, Et_1A_005997, Et_1B_010855, Et_1B_013590, Et_4A_034079, Et_4B_038230, Et_4B_038813, Et_7A_050698, Et_7B_055989, Et_9A_063277, Et_9B_064566